Amino acid metabolism > biosynthesis > aspartate family > aspartate-derived amino acids > isoleucine > methionine gamma-lyase
Asparagus officinalis, MapMan bin assignment (PLAZA 5.0)

Identifier: 4.1.2.2.8.2
Parent bin: Amino acid metabolism > biosynthesis > aspartate family > aspartate-derived amino acids > isoleucine

Genes assigned to this bin (1):
- evm.TU.AsparagusV1_04.2239.V1.1
